Gluconeogenesis in Granulosicoccus antarcticus IMCC3135

Genome GCF_002215215.1 (Gammaproteobacteria); 4 of 6 orthologous groups present.

- PpsA, Phosphoenolpyruvate synthase/pyruvate phosphate dikinase (COG0574; EC 2.7.9.1;EC 2.7.9.2): IMCC3135_RS00190 (WP_088915735.1, 1480 aa), IMCC3135_RS21045 (WP_088919387.1, 788 aa)
- PckA, Phosphoenolpyruvate carboxykinase, ATP-dependent (COG1866; EC 4.1.1.49): IMCC3135_RS27205 (WP_088920455.1, 541 aa)
- Fbp, Fructose-1,6-bisphosphatase (COG0158; EC 3.1.3.11): IMCC3135_RS10150 (WP_088917497.1, 341 aa)
- SuhB, Archaeal fructose-1,6-bisphosphatase (COG0483; EC 3.1.3.11): IMCC3135_RS16365 (WP_088918599.1, 269 aa), IMCC3135_RS24595 (WP_236994649.1, 272 aa), IMCC3135_RS25360 (WP_088920130.1, 273 aa), IMCC3135_RS27610 (WP_205737737.1, 275 aa), IMCC3135_RS28625 (WP_088920693.1, 268 aa)
Not found in this genome: PckG (COG1274), FbpC (COG3855)
